One subsystem of Path2Models BMID000000141455, a genome-scale metabolic model of Apis mellifera: 2 reactions and 2 genes.
The model assigns no subsystems; reactions are grouped by the KEGG pathway of their KEGG reaction, so a group may be only a fragment of its pathway. Arrows are two-way because the pipeline did not curate directions.

- 4 H2O + 4α-carboxy-4β-methyl-5α-cholesta-8,24-dien-3β-ol + 3 NADP(+) ⇌ 2 H(+) + 3 dioxygen + 3 NADPH + 14-demethyllanosterol in the intracellular. R07509 (EC 1.14.13.72), encoded by LOC409360.
- cholesterol + acyl-CoA ⇌ CoA + cholesterol ester in the intracellular. Acyl-CoA:cholesterol O-acyltransferase (EC 2.3.1.26), encoded by LOC552313.

Genes: LOC409360, LOC552313

Subsystem: Steroid biosynthesis